Hdac11
Organism: Rattus norvegicus (translated from human by orthology)
Identifier: B2GUW3

Regulation collected from pathway and interaction resources:
- A6HC66 regulates transcription of Hdac11 [HTRIdb; PMID 19828020]
- Binding partners, no direction known: A0A0G2K2H2 [HPRD, SPIKE; PMID 16169070]; Hdac6 [HPRD, SPIKE, Wang; PMID 11948178, 16189514]; Nelfcd [HPRD, SPIKE; PMID 16169070]; Phyhip [HPRD, SPIKE; PMID 16169070]